Glycine, serine, alanine, and threonine metabolism in Microbacterium indicum DSM 19969
Subsystem of EMBL GEMs Microbacterium indicum DSM 19969, a genome-scale metabolic model of Microbacterium indicum DSM 19969. It holds 3 reactions and 2 genes.
The model file names no subsystems; reactions are grouped by the subsystem or pathway that their identifiers have in BiGG, VMH, KEGG or MetaCyc, so a group may be only a fragment of its pathway.

- L-Homoserine + NAD+ ⇌ L-Aspartate 4-semialdehyde + H+ + NADH in the cytosol. HSDx (EC 1.1.1.3), encoded by WP_029151000.1.
- L-Allo-threonine → Acetaldehyde + Glycine in the cytosol. L-allo-Threonine Aldolase (EC 4.1.2.5), encoded by WP_029150145.1.
- L-Threonine → Acetaldehyde + Glycine in the cytosol. Threonine aldolase (EC 4.1.2.5), encoded by WP_029150145.1.